Cell Envelope Biosynthesis in Mycoplasma anseris ATCC 49234
Subsystem of EMBL GEMs Mycoplasma anseris ATCC 49234, a genome-scale metabolic model of Mycoplasma anseris ATCC 49234. It holds 9 reactions.
The model file names no subsystems; reactions are grouped by the subsystem or pathway that their identifiers have in BiGG, VMH, KEGG or MetaCyc, so a group may be only a fragment of its pathway.

1. Acyl-[acyl-carrier-protein] synthetase (n-C14:0), EC 6.2.1.20
   Acyl carrier protein + ATP + Tetradecanoate (n-C14:0) => AMP + Myristoyl-ACP (n-C14:0ACP) + Diphosphate  (cytosol)

2. Acyl-[acyl-carrier-protein] synthetase  (n-C16:0), EC 6.2.1.20
   Acyl carrier protein + ATP + Hexadecanoate (n-C16:0) => AMP + Palmitoyl-ACP (n-C16:0ACP) + Diphosphate  (cytosol)

3. Acyl-[acyl-carrier-protein] synthetase  (n-C18:1)
   Acyl carrier protein + ATP + Octadecenoate (n-C18:1) => AMP + Cis-octadec-11-enoyl-[acyl-carrier protein] (n-C18:1) + Diphosphate  (cytosol)

4. Acyl-[acyl-carrier-protein] synthetase  (n-C18:0), EC 6.2.1.20
   Acyl carrier protein + ATP + Octadecanoate (n-C18:0) => AMP + Octadecanoyl-ACP (n-C18:0ACP) + Diphosphate  (cytosol)

5. Acyl-[acyl-carrier-protein] synthetase  (n-C12:0), EC 6.2.1.
   Acyl carrier protein + ATP + Dodecanoate (n-C12:0) => AMP + Dodecanoyl-ACP (n-C12:0ACP) + Diphosphate  (cytosol)

6. Fatty-acid-CoA ligase (hexadecenoate transport via vectoral Co-A coupling)
   ATP [cytosol] + Coenzyme A [cytosol] + H+ [periplasm] + Hexadecenoate (n-C16:1) [periplasm] => AMP [cytosol] + H+ [cytosol] + Hexadecenoyl-CoA (n-C16:1CoA) [cytosol] + Diphosphate [cytosol]

7. Fatty-acid-CoA thioesterase (hexadecenoate)
   H2O + Hexadecenoyl-CoA (n-C16:1CoA) => Coenzyme A + H+ + Hexadecenoate (n-C16:1)  (cytosol)

8. Acyl-[acyl-carrier-protein] synthetase  (n-C16:1)
   Acyl carrier protein + ATP + Hexadecenoate (n-C16:1) => AMP + Cis-hexadec-9-enoyl-[acyl-carrier protein] (n-C16:1) + Diphosphate  (cytosol)

9. PBP substrate translocator
   Undecaprenyl-diphospho-N-acetylmuramoyl-(N-acetylglucosamine)-L-ala-D-glu-meso-2,6-diaminopimeloyl-D-ala-D-ala [cytosol] <=> Undecaprenyl-diphospho-N-acetylmuramoyl-(N-acetylglucosamine)-L-ala-D-glu-meso-2,6-diaminopimeloyl-D-ala-D-ala [extracellular space]